Organism: Melaminivora alkalimesophila. Proteins placed by automatic annotation (unreviewed entries).

Sub-pathway: (R)-lactate from methylglyoxal
Step 1 of 2: lactoylglutathione lyase (EC 4.4.1.5). Genes: DFR36_10484 (A0A317RD92)
  (R)-S-lactoylglutathione = methylglyoxal + glutathione [RHEA:19069]
Step 2 of 2: hydroxyacylglutathione hydrolase (EC 3.1.2.6). Genes: gloB (DFR36_104232, A0A317RB58)
  an S-(2-hydroxyacyl)glutathione + H2O = a 2-hydroxy carboxylate + glutathione + H(+) [RHEA:21864]

Pathway: methylglyoxal degradation (secondary metabolite metabolism) in Melaminivora alkalimesophila.
